# Nitrogen metabolism - Thrips palmi (melon thrips)
KEGG pathway tpal00910
Organism: Thrips palmi (melon thrips) (Eukaryotes > Animals > Insects > other Insecta)
Genes are placed on KEGG's reference pathway by orthology. The organism may not use every step.
Class: Metabolism > Energy metabolism

The biological process of the nitrogen cycle is a complex interplay among different microorganisms catalyzing different reactions, where nitrogen is found in various oxidation states ranging from +5 in nitrate to -3 in ammonia. The core nitrogen cycle involves four reduction pathways and two oxidation pathways. Nitrogen fixation is the process of reducing atmospheric molecular nitrogen to ammonia, a biologically useful reduced form incorporated into amino acids and other vital compounds. The ability of fixing atmospheric nitrogen by the nitrogenase enzyme complex is present in restricted prokaryotes (diazotrophs). The other reduction pathways are assimilatory nitrate reduction and dissimilatory nitrate reduction both for conversion to ammonia, and denitrification. Denitrification is a respiration in which nitrate or nitrite is reduced as a terminal electron acceptor under low oxygen or anoxic conditions, producing gaseous nitrogen compounds (N2, NO and N2O) to the atmosphere. The two oxidation pathways are nitrification and anaerobic ammonium oxidation (anammox). Nitrification is the oxidation of ammonia (NH3) with oxygen into nitrite followed by the oxidation of nitrite into nitrate. The first step is performed by ammonia-oxidizing microorganisms (e.g., Nitrosomonas and Nitrosococcus) and the second step by nitrite-oxidizing microorganisms (e.g., Nitrobacter). Anammox is a biochemical process of oxidizing ammonium (NH4+) into dinitrogen gas (N2) using nitrite as an electron acceptor. It occurs in the anammoxosome, a membrane bound compartment inside the cytoplasm, of anammox bacteria (e.g., Planctomycetes).

Reactions:
* Ammonia => L-Glutamine. ATP + L-Glutamate + Ammonia <=> ADP + Orthophosphate + L-Glutamine (R00253, EC 6.3.1.2). Catalysed by glutamine synthetase: Gs2 (117653143).
* L-Glutamate <=> Ammonia. L-Glutamate + NAD+ + H2O <=> 2-Oxoglutarate + Ammonia + NADH + H+ (R00243, EC 1.4.1.3). Catalysed by glutamate dehydrogenase (NAD(P)+): Gdh (117647093), 117650793.
* L-Glutamate <=> Ammonia. L-Glutamate + NADP+ + H2O <=> 2-Oxoglutarate + Ammonia + NADPH + H+ (R00248, EC 1.4.1.3). Catalysed by glutamate dehydrogenase (NAD(P)+): Gdh, 117650793.
* L-Glutamine => L-Glutamate. 2 L-Glutamate + NAD+ <=> L-Glutamine + 2-Oxoglutarate + NADH + H+ (R00093, EC 1.4.1.14). Catalysed by glutamate synthase (NADH): 117639366.
* CO2 => HCO3-. HCO3- + H+ <=> CO2 + H2O (R10092, EC 4.2.1.1). Catalysed by carbonic anhydrase: 117643977, 117644322, CAH1 (117644564), 117645124, 117649787; carbonic anhydrase: CAHbeta (117643579).
